Organism: Bos taurus

Ligands in cell-cell communication lists:
FGF19: listed by ConnectomeDB2025; inferred from the human pair; PMID 22442730
FGF21: listed by ConnectomeDB2025; inferred from the human pair; PMID 22442730

Receptor: KLB